7-cyano-7-deazaguanine biosynthesis in Gracilibacillus kekensis

Class: Purine metabolism. Proteins placed by automatic annotation (unreviewed entries).

Member: 6-carboxytetrahydropterin synthase (EC 4.1.2.50). Genes: SAMN05216179_0034 (A0A1M7IFD6)
  7,8-dihydroneopterin 3'-triphosphate + H2O = 6-carboxy-5,6,7,8-tetrahydropterin + triphosphate + acetaldehyde + 2 H(+) [RHEA:27966]
Member: 7-carboxy-7-deazaguanine synthase (EC 4.3.99.3). Genes: queE (SAMN05216179_0033, A0A1M7IER1)
  6-carboxy-5,6,7,8-tetrahydropterin + H(+) = 7-carboxy-7-carbaguanine + NH4(+) [RHEA:27974]
Member: 7-cyano-7-deazaguanine synthase (EC 6.3.4.20). Genes: queC (SAMN05216179_0035, A0A1M7IEV1)
  7-carboxy-7-carbaguanine + NH4(+) + 2 ATP = 7-cyano-7-carbaguanine + 2 AMP + 2 diphosphate + 2 H(+) [RHEA:27982]
